Platinum drug resistance - Dasypus novemcinctus (nine-banded armadillo)
KEGG pathway dnm01524
Organism: Dasypus novemcinctus (nine-banded armadillo) (Eukaryotes > Animals > Mammals > other Eutheria)
Derived from the reference map by orthology, which does not show that the pathway is active here.
Class: Human Diseases > Drug resistance: antineoplastic

Interactions and regulation (reference wiring, genes placed by orthology)
101423556 [CDKN2A] inhibits MDM2.
MDM2 inhibits TP53.
TP53 induces expression of FAS, BAX, BAK1, PMAIP1 and BBC3 (this link is lost in the disease state).
FASLG activates FAS.
FAS activates FADD.
FADD activates CASP8.
CASP8 activates CASP3 and BID.
CASP8 activates ATM and TP53 by phosphorylation.
ATM activates TP53 by phosphorylation.
ERBB2 activates PIK3CB group (PIK3CB, PIK3CD, PIK3CA, PIK3R3, PIK3R2, PIK3R1).
ERBB2 indirectly activates MAPK1/MAPK3.
PIK3CB group activates PDPK1.
PDPK1 activates AKT2/AKT3/AKT1.
AKT2/AKT3/AKT1 activates CDKN1A by phosphorylation.
AKT2/AKT3/AKT1 inhibits BAD and CASP9 by phosphorylation.
AKT2/AKT3/AKT1 indirectly activates BIRC3 group (BIRC3, XIAP, 101428234 [BIRC2_3], 101420644 [BIRC5]).
BIRC3 group inhibits CASP3 and CASP9.
CASP9 activates CASP3.
CDKN1A inhibits CASP3 and MAP3K5.
BAD inhibits BCL2L1 and BCL2.
BCL2 inhibits BAX and BAK1.
BCL2L1 inhibits BAX and BAK1.
MAPK1/MAPK3 inhibits BAD by phosphorylation.
CYCS group (CYCS, 101413908 [CYC], 101416149 [CYC], 101433110 [CYC], 101442884 [CYC], 111759729 [CYC], 111763660 [CYC], 111764560 [CYC]) binds APAF1.
The complex of APAF1 + CYCS group activates CASP9.
PMAIP1 inhibits BCL2L1 and BCL2.
BBC3 inhibits BCL2L1 and BCL2.

Genes
MGST1 (101411152): microsomal glutathione S-transferase 1 [K00799; EC 2.5.1.18]
MGST2 (101420329): microsomal glutathione S-transferase 2 isoform X1 [K00799; EC 2.5.1.18]
MGST3 (101425473): microsomal glutathione S-transferase 3 [K00799; EC 2.5.1.18]
101430257: glutathione S-transferase [K00799; EC 2.5.1.18]
101430967: glutathione S-transferase [K00799; EC 2.5.1.18]
101432311: glutathione S-transferase [K00799; EC 2.5.1.18]
GSTO1 (101433517): LOW QUALITY PROTEIN: glutathione S-transferase omega-1 [K00799; EC 2.5.1.18]
GSTO2 (101433952): glutathione S-transferase omega-2 isoform X1 [K00799; EC 2.5.1.18]
GSTM3 (101437181): glutathione S-transferase Mu 3 [K00799; EC 2.5.1.18]
101437898: glutathione S-transferase [K00799; EC 2.5.1.18]
101438498: glutathione S-transferase [K00799; EC 2.5.1.18]
101440630: glutathione S-transferase [K00799; EC 2.5.1.18]
101441352: glutathione S-transferase [K00799; EC 2.5.1.18]
101442377: glutathione S-transferase [K00799; EC 2.5.1.18]
101443282: glutathione S-transferase [K00799; EC 2.5.1.18]
101443718: glutathione S-transferase [K00799; EC 2.5.1.18]
101443729: glutathione S-transferase [K00799; EC 2.5.1.18]
GSTT2B (101444469): glutathione S-transferase theta-2B [K00799; EC 2.5.1.18]
PIK3CB (101426945): phosphatidylinositol 4,5-bisphosphate 3-kinase catalytic subunit beta isoform [K00922; EC 2.7.1.153]
PIK3CD (101443761): phosphatidylinositol 4,5-bisphosphate 3-kinase catalytic subunit delta isoform isoform X1 [K00922; EC 2.7.1.153]
PIK3CA (101444276): phosphatidylinositol 4,5-bisphosphate 3-kinase catalytic subunit alpha isoform [K00922; EC 2.7.1.153]
APAF1 (101432735): apoptotic protease-activating factor 1 isoform X2 [K02084]
BAD (101414407): bcl2-associated agonist of cell death [K02158]
BAX (101432154): apoptosis regulator BAX [K02159]
BCL2 (101445333): apoptosis regulator Bcl-2 isoform X1 [K02161]
CASP3 (101441936): caspase-3 isoform X1 [K02187; EC 3.4.22.56]
REV3L (101418608): DNA polymerase zeta catalytic subunit [K02350; EC 2.7.7.7]
FADD (101415698): FAS-associated death domain protein [K02373]
PIK3R3 (101423744): phosphatidylinositol 3-kinase regulatory subunit gamma [K02649]
PIK3R2 (101433347): phosphatidylinositol 3-kinase regulatory subunit beta [K02649]
PIK3R1 (101435351): phosphatidylinositol 3-kinase regulatory subunit alpha isoform X1 [K02649]
TOP2B (101419253): DNA topoisomerase 2-beta [K03164; EC 5.6.2.2]
TOP2A (101441803): LOW QUALITY PROTEIN: DNA topoisomerase 2-alpha [K03164; EC 5.6.2.2]
POLH (101443924): DNA polymerase eta [K03509; EC 2.7.7.7]
MAPK1 (101430570): mitogen-activated protein kinase 1 [K04371; EC 2.7.11.24]
MAPK3 (101435742): mitogen-activated protein kinase 3 [K04371; EC 2.7.11.24]
FASLG (101417353): tumor necrosis factor ligand superfamily member 6 [K04389]
FAS (101413233): tumor necrosis factor receptor superfamily member 6 isoform X1 [K04390]
CASP8 (101432853): caspase-8 [K04398; EC 3.4.22.61]
CASP9 (101432519): caspase-9 [K04399; EC 3.4.22.62]
MAP3K5 (101411083): mitogen-activated protein kinase kinase kinase 5 [K04426; EC 2.7.11.25]
TP53 (101416069): cellular tumor antigen p53 [K04451]
AKT2 (101419022): RAC-beta serine/threonine-protein kinase isoform X1 [K04456; EC 2.7.11.1]
AKT3 (101428799): RAC-gamma serine/threonine-protein kinase isoform X1 [K04456; EC 2.7.11.1]
AKT1 (101445813): RAC-alpha serine/threonine-protein kinase [K04456; EC 2.7.11.1]
BCL2L1 (101427892): bcl-2-like protein 1 isoform X1 [K04570]
XIAP (101435770): E3 ubiquitin-protein ligase XIAP [K04725; EC 2.3.2.27]
BID (101438266): BH3-interacting domain death agonist isoform X1 [K04726]
ATM (101418100): serine-protein kinase ATM [K04728; EC 2.7.11.1]
ERBB2 (101425577): receptor tyrosine-protein kinase erbB-2 [K05083; EC 2.7.10.1]
ABCC2 (101434436): canalicular multispecific organic anion transporter 1 isoform X1 [K05666]
PDPK1 (101432391): 3-phosphoinositide-dependent protein kinase 1 isoform X1 [K06276; EC 2.7.11.1]
101423556: cyclin-dependent kinase inhibitor 2A [K06621]
CDKN1A (101423941): cyclin-dependent kinase inhibitor 1 [K06625]
MDM2 (101418463): E3 ubiquitin-protein ligase Mdm2 isoform X1 [K06643; EC 2.3.2.27]
101420644: LOW QUALITY PROTEIN: baculoviral IAP repeat-containing protein 5 [K08731]
MLH1 (101424272): DNA mismatch repair protein Mlh1 isoform X1 [K08734]
MSH2 (101422880): DNA mismatch repair protein Msh2 [K08735]
MSH3 (101446944): DNA mismatch repair protein Msh3 [K08736]
MSH6 (101442376): LOW QUALITY PROTEIN: DNA mismatch repair protein Msh6 [K08737]
CYCS (101413106): cytochrome c [K08738]
101413908: cytochrome c [K08738]
101416149: cytochrome c [K08738]
101433110: cytochrome c [K08738]
101442884: cytochrome c [K08738]
111759729: cytochrome c [K08738]
111763660: cytochrome c [K08738]
111764560: cytochrome c [K08738]
PMAIP1 (101414712): phorbol-12-myristate-13-acetate-induced protein 1 [K10131]
BBC3 (101443069): bcl-2-binding component 3 [K10132]
BRCA1 (101429125): breast cancer type 1 susceptibility protein isoform X1 [K10605; EC 2.3.2.27]
XPA (101416221): DNA repair protein complementing XP-A cells [K10847]
ERCC1 (101447461): DNA excision repair protein ERCC-1 [K10849]
BAK1 (101426878): bcl-2 homologous antagonist/killer [K14021]
SLC31A1 (101420742): solute carrier family 31 (copper transporter), member 1 [K14686]
BIRC3 (101427801): baculoviral IAP repeat-containing protein 3 [K16060]
101428234: baculoviral IAP repeat-containing protein 2/3 [K16060]
ATP7B (101416752): P-type Cu+ transporter [K17686; EC 7.2.2.8]
ATP7A (101434700): P-type Cu+ transporter [K17686; EC 7.2.2.8]
101436889: glutathione S-transferase P [K23790; EC 2.5.1.18]
101437314: glutathione S-transferase P [K23790; EC 2.5.1.18]
